# Phenylalanine, tyrosine and tryptophan biosynthesis - Luteimonas fraxinea
KEGG pathway lfx00400
Organism: Luteimonas fraxinea (Prokaryotes > Bacteria > other Gammaproteobacteria > Luteimonas)
Genes are placed on KEGG's reference pathway by orthology. The organism may not use every step.
Class: Metabolism > Amino acid metabolism

[Shikimate pathway, phosphoenolpyruvate + erythrose-4P => chorismate (module M00022, complete in this genome)]
1. Phosphoenolpyruvate + D-Erythrose 4-phosphate => 2-Dehydro-3-deoxy-D-arabino-heptonate 7-phosphate. Phosphoenolpyruvate + D-Erythrose 4-phosphate + H2O <=> 2-Dehydro-3-deoxy-D-arabino-heptonate 7-phosphate + Orthophosphate (R01826, EC 2.5.1.54). Catalysed by 3-deoxy-7-phosphoheptulonate synthase: LU699_03630, LU699_05080.
2. 2-Dehydro-3-deoxy-D-arabino-heptonate 7-phosphate => 3-Dehydroquinate. 2-Dehydro-3-deoxy-D-arabino-heptonate 7-phosphate <=> 3-Dehydroquinate + Orthophosphate (R03083, EC 4.2.3.4). Catalysed by 3-dehydroquinate synthase: aroB (LU699_13640).
3. 3-Dehydroquinate <=> 3-Dehydroshikimate. 3-Dehydroquinate <=> 3-Dehydroshikimate + H2O (R03084, EC 4.2.1.10). Catalysed by 3-dehydroquinate dehydratase II: aroQ (LU699_05120).
4. 3-Dehydroshikimate <=> Shikimate. Shikimate + NADP+ <=> 3-Dehydroshikimate + NADPH + H+ (R02413, EC 1.1.1.25). Catalysed by shikimate dehydrogenase: aroE (LU699_06500).
5. Shikimate => Shikimate 3-phosphate. ATP + Shikimate <=> ADP + Shikimate 3-phosphate (R02412, EC 2.7.1.71). Catalysed by shikimate kinase: LU699_13645.
6. Shikimate 3-phosphate <=> 5-O-(1-Carboxyvinyl)-3-phosphoshikimate. Phosphoenolpyruvate + Shikimate 3-phosphate <=> Orthophosphate + 5-O-(1-Carboxyvinyl)-3-phosphoshikimate (R03460, EC 2.5.1.19). Catalysed by 3-phosphoshikimate 1-carboxyvinyltransferase: aroA (LU699_17050).
7. 5-O-(1-Carboxyvinyl)-3-phosphoshikimate => Chorismate. 5-O-(1-Carboxyvinyl)-3-phosphoshikimate <=> Chorismate + Orthophosphate (R01714, EC 4.2.3.5). Catalysed by chorismate synthase: aroC (LU699_14460).

[Phenylalanine biosynthesis, chorismate => phenylpyruvate => phenylalanine (module M00024, complete in this genome)]
1. Chorismate <=> Prephenate (R01715, EC 5.4.99.5). Catalysed by chorismate mutase / prephenate dehydratase: pheA (LU699_17045).
2. Prephenate => Phenylpyruvate. Prephenate <=> Phenylpyruvate + H2O + CO2 (R01373, EC 4.2.1.51). Catalysed by chorismate mutase / prephenate dehydratase: pheA.
3. Phenylpyruvate <=> L-Phenylalanine. L-Phenylalanine + 2-Oxoglutarate <=> Phenylpyruvate + L-Glutamate (R00694, EC 2.6.1.1, 2.6.1.57, 2.6.1.9). Catalysed by aspartate aminotransferase: LU699_03595; histidinol-phosphate aminotransferase: hisC (LU699_15855); aromatic-amino-acid transaminase: LU699_08975.

[Tryptophan biosynthesis, chorismate => tryptophan (module M00023, partly present)]
1. Chorismate => Anthranilate. Chorismate + Ammonia <=> Anthranilate + Pyruvate + H2O (R00985, EC 4.1.3.27). Catalysed by anthranilate synthase component I: trpE (LU699_11785); anthranilate synthase component II: LU699_11790. Alternatively: Chorismate + L-Glutamine <=> Anthranilate + Pyruvate + L-Glutamate (R00986, EC 4.1.3.27). Catalysed by anthranilate synthase component I: trpE; anthranilate synthase component II: LU699_11790.
2. Anthranilate <=> N-(5-Phospho-D-ribosyl)anthranilate. N-(5-Phospho-D-ribosyl)anthranilate + Diphosphate <=> Anthranilate + 5-Phospho-alpha-D-ribose 1-diphosphate (R01073, EC 2.4.2.18). Catalysed by anthranilate phosphoribosyltransferase: trpD (LU699_11795).
3. N-(5-Phospho-D-ribosyl)anthranilate <=> 1-(2-Carboxyphenylamino)-1-deoxy-D-ribulose 5-phosphate (R03509, EC 5.3.1.24). Catalysed by phosphoribosylanthranilate isomerase: LU699_14485.
4. 1-(2-Carboxyphenylamino)-1-deoxy-D-ribulose 5-phosphate <=> Indoleglycerol phosphate. Reaction R03508. No gene is listed for this step.
5. Indoleglycerol phosphate <=> L-Tryptophan. L-Serine + Indoleglycerol phosphate <=> L-Tryptophan + D-Glyceraldehyde 3-phosphate + H2O (R02722, EC 4.2.1.20). Catalysed by tryptophan synthase alpha chain: trpA (LU699_14500); tryptophan synthase beta chain: trpB (LU699_14495).

[Further reactions]
* 3-(4-Hydroxyphenyl)pyruvate <=> L-Tyrosine. L-Tyrosine + 2-Oxoglutarate <=> 3-(4-Hydroxyphenyl)pyruvate + L-Glutamate (R00734, EC 2.6.1.1, 2.6.1.57, 2.6.1.9). Catalysed by aspartate aminotransferase: LU699_03595; histidinol-phosphate aminotransferase: hisC; aromatic-amino-acid transaminase: LU699_08975.
* Prephenate => L-Arogenate. Oxaloacetate + L-Arogenate <=> L-Aspartate + Prephenate (R01731, EC 2.6.1.57). Catalysed by aromatic-amino-acid transaminase: LU699_08975.
* L-Arogenate => L-Phenylalanine. L-Arogenate <=> L-Phenylalanine + H2O + CO2 (R00691, EC 4.2.1.51). Catalysed by chorismate mutase / prephenate dehydratase: pheA.
* Chorismate => 3-Hydroxybenzoate. Chorismate <=> 3-Hydroxybenzoate + Pyruvate (R10597, EC 4.1.3.45). Catalysed by chorismate lyase / 3-hydroxybenzoate synthase: LU699_06485.
* Indoleglycerol phosphate <=> Indole. Indoleglycerol phosphate <=> Indole + D-Glyceraldehyde 3-phosphate (R02340, EC 4.2.1.20). Catalysed by tryptophan synthase alpha chain: trpA; tryptophan synthase beta chain: trpB.
* Indole => L-Tryptophan. L-Serine + Indole <=> L-Tryptophan + H2O (R00674, EC 4.2.1.20). Catalysed by tryptophan synthase alpha chain: trpA; tryptophan synthase beta chain: trpB.
* L-Phenylalanine => L-Tyrosine. Tetrahydrobiopterin + L-Phenylalanine + Oxygen <=> Dihydrobiopterin + L-Tyrosine + H2O (R01795, EC 1.14.16.1). Catalysed by phenylalanine-4-hydroxylase: phhA (LU699_09015).

[Modules complete in this genome]
* Shikimate pathway, phosphoenolpyruvate + erythrose-4P => chorismate (M00022)
* Phenylalanine biosynthesis, chorismate => phenylpyruvate => phenylalanine (M00024)
